Organism: Pedobacter paludis. Proteins placed by automatic annotation (unreviewed entries).

Sub-pathway: D-alanine from L-alanine
Step 1 of 1: alanine racemase (EC 5.1.1.1). Genes: DF947_17965 (A0A317ETP1)
  L-alanine = D-alanine [RHEA:20249]

Pathway: D-alanine biosynthesis (amino-acid biosynthesis) in Pedobacter paludis.
